Tricarboxylic acid cycle in Candidatus Pantoea floridensis

Class: Carbohydrate metabolism. Proteins placed by automatic annotation (unreviewed entries).

Sub-pathway: succinate from succinyl-CoA (ligase route)
Step 1 of 1: succinate--CoA ligase (ADP-forming) (EC 6.2.1.5); succinate--CoA ligase (GDP-forming) (EC 6.2.1.4). Genes: sucC (SAMN06273570_0617, A0A286BPN1), sucD (SAMN06273570_0616, A0A286BPP1)
  succinate + ATP + CoA = succinyl-CoA + ADP + phosphate [RHEA:17661]
  GTP + succinate + CoA = succinyl-CoA + GDP + phosphate [RHEA:22120]

Sub-pathway: fumarate from succinate (eukaryal route)
Step 1 of 1: succinate dehydrogenase (EC 1.3.5.1). Genes: SAMN06273570_0621 (A0A286BPP8)
  a quinone + succinate = fumarate + a quinol [RHEA:40523]

Sub-pathway: (S)-malate from fumarate
Step 1 of 1: fumarate hydratase (EC 4.2.1.2). Genes: fumC (SAMN06273570_0033, A0A286BLC3)
  (S)-malate = fumarate + H2O [RHEA:12460]

Sub-pathway: oxaloacetate from (S)-malate (quinone route)
Step 1 of 1: malate dehydrogenase (quinone) (EC 1.1.5.4). Genes: mqo (SAMN06273570_2034, A0A286BU38), mqo (SAMN06273570_4452, A0A286DMH1)
  (S)-malate + a quinone = a quinol + oxaloacetate [RHEA:46012]

Sub-pathway: isocitrate from oxaloacetate
Step 1 of 2: citrate synthase (unknown stereospecificity) (EC 2.3.3.16); citrate (Si)-synthase (EC 2.3.3.1). Genes: SAMN06273570_0624 (A0A286BPQ8)
  oxaloacetate + acetyl-CoA + H2O = citrate + CoA + H(+) [RHEA:16845]
Step 2 of 2: aconitate hydratase (EC 4.2.1.3). Genes: SAMN06273570_3853 (A0A286BZ24)
  citrate = D-threo-isocitrate [RHEA:10336]
Step 2 of 2: aconitate hydratase (EC 4.2.1.3); 2-methylisocitrate dehydratase (EC 4.2.1.99). Genes: SAMN06273570_1077 (A0A286BRI1)
  citrate = D-threo-isocitrate [RHEA:10336]
  (2S,3R)-3-hydroxybutane-1,2,3-tricarboxylate = 2-methyl-cis-aconitate + H2O [RHEA:17941]

Not placed at a step:
Other members. Genes: SAMN06273570_0622 (A0A286BPN8)
